Pathway: Chloroalkane and chloroalkene degradation - Pseudomonas fitomaticsae
KEGG pathway pfit00625
Organism: Pseudomonas fitomaticsae (Prokaryotes > Bacteria > other Gammaproteobacteria > Pseudomonas)
Genes are placed on KEGG's reference pathway by orthology. The organism may not use every step.
Class: Metabolism > Xenobiotics biodegradation and metabolism

## Reactions
* Formaldehyde => Formate. Formaldehyde + NAD+ + H2O <=> Formate + NADH + H+ (R00604, EC 1.2.1.46). Catalysed by glutathione-independent formaldehyde dehydrogenase: fdhA (KJY40_27895).
* Chloroacetaldehyde => Chloroacetic acid. Chloroacetaldehyde + NAD+ + H2O <=> Chloroacetic acid + NADH + H+ (R05286, EC 1.2.1.3). Catalysed by aldehyde dehydrogenase (NAD+): KJY40_13070.
* Chloroacetic acid => Glycolate. Chloroacetic acid + H2O <=> Glycolate + Hydrochloric acid (R05287, EC 3.8.1.2, 3.8.1.3). Catalysed by 2-haloacid dehalogenase: KJY40_19630; haloacetate dehalogenase: KJY40_20265.
* trans-3-Chloro-2-propene-1-ol => trans-3-Chloroallyl aldehyde. trans-3-Chloro-2-propene-1-ol + NAD+ <=> trans-3-Chloroallyl aldehyde + NADH + H+ (R05233, EC 1.1.1.1). Catalysed by S-(hydroxymethyl)glutathione dehydrogenase / alcohol dehydrogenase: KJY40_06805; alcohol dehydrogenase: yiaY (KJY40_07710).
* trans-3-Chloroallyl aldehyde => trans-3-Chloroacrylic acid. trans-3-Chloroallyl aldehyde + H2O <=> trans-3-Chloroacrylic acid + 2 H+ (R05237, EC 1.2.1.3). Catalysed by aldehyde dehydrogenase (NAD+): KJY40_13070.
* cis-3-Chloro-2-propene-1-ol => cis-3-Chloroallyl aldehyde. cis-3-Chloro-2-propene-1-ol + NAD+ <=> cis-3-Chloroallyl aldehyde + NADH + H+ (R05234, EC 1.1.1.1). Catalysed by S-(hydroxymethyl)glutathione dehydrogenase / alcohol dehydrogenase: KJY40_06805; alcohol dehydrogenase: yiaY.
* cis-3-Chloroallyl aldehyde => cis-3-Chloroacrylic acid. cis-3-Chloroallyl aldehyde + H2O <=> cis-3-Chloroacrylic acid + 2 H+ (R05238, EC 1.2.1.3). Catalysed by aldehyde dehydrogenase (NAD+): KJY40_13070.
